L-lysine degradation via saccharopine pathway in Pachysolen tannophilus NRRL Y-2460

Class: Amino-acid degradation. Proteins placed by automatic annotation (unreviewed entries).

Other members. Genes: PACTADRAFT_50365 (A0A1E4TVA8)
